IMP biosynthesis via de novo pathway in Rhizobium gallicum bv. gallicum R602sp

Class: Purine metabolism. Proteins placed by automatic annotation (unreviewed entries).

Sub-pathway: IMP from 5-formamido-1-(5-phospho-D-ribosyl)imidazole-4-carboxamide
Step 1 of 1: IMP cyclohydrolase (EC 3.5.4.10); phosphoribosylaminoimidazolecarboxamide formyltransferase (EC 2.1.2.3). Genes: purH (RGR602_CH04031, A0A0B4X9W1)
  IMP + H2O = 5-formamido-1-(5-phospho-D-ribosyl)imidazole-4-carboxamide [RHEA:18445]
  (6R)-10-formyltetrahydrofolate + 5-amino-1-(5-phospho-beta-D-ribosyl)imidazole-4-carboxamide = 5-formamido-1-(5-phospho-D-ribosyl)imidazole-4-carboxamide + (6S)-5,6,7,8-tetrahydrofolate [RHEA:22192]

Sub-pathway: N(1)-(5-phospho-D-ribosyl)glycinamide from 5-phospho-alpha-D-ribose 1-diphosphate
Step 1 of 2: amidophosphoribosyltransferase (EC 2.4.2.14). Genes: purF (RGR602_CH01324, A0A0B4X0F4)
  5-phospho-beta-D-ribosylamine + L-glutamate + diphosphate = 5-phospho-alpha-D-ribose 1-diphosphate + L-glutamine + H2O [RHEA:14905]
Step 2 of 2: phosphoribosylamine--glycine ligase (EC 6.3.4.13). Genes: purD (RGR602_CH00947, A0A0B4X161)
  5-phospho-beta-D-ribosylamine + glycine + ATP = N(1)-(5-phospho-beta-D-ribosyl)glycinamide + ADP + phosphate + H(+) [RHEA:17453]

Sub-pathway: N(2)-formyl-N(1)-(5-phospho-D-ribosyl)glycinamide from N(1)-(5-phospho-D-ribosyl)glycinamide (10-formyl THF route)
Step 1 of 1: phosphoribosylglycinamide formyltransferase 1 (EC 2.1.2.2). Genes: purN (RGR602_CH01373, A0A0B4X1V1)
  N(1)-(5-phospho-beta-D-ribosyl)glycinamide + (6R)-10-formyltetrahydrofolate = N(2)-formyl-N(1)-(5-phospho-beta-D-ribosyl)glycinamide + (6S)-5,6,7,8-tetrahydrofolate + H(+) [RHEA:15053]

Sub-pathway: 5-amino-1-(5-phospho-D-ribosyl)imidazole from N(2)-formyl-N(1)-(5-phospho-D-ribosyl)glycinamide
Step 1 of 2: phosphoribosylformylglycinamidine synthase (EC 6.3.5.3). Genes: purS (RGR602_CH02084, A0A0B4X4G1), purL (RGR602_CH02090, A0A0B4X4J7)
  N(2)-formyl-N(1)-(5-phospho-beta-D-ribosyl)glycinamide + L-glutamine + ATP + H2O = 2-formamido-N(1)-(5-O-phospho-beta-D-ribosyl)acetamidine + L-glutamate + ADP + phosphate + H(+) [RHEA:17129]
Step 1 of 2: phosphoribosylformylglycinamidine synthase (EC 6.3.5.3); glutaminase (EC 3.5.1.2). Genes: purQ (RGR602_CH02085, A0A0B4X4J1)
  N(2)-formyl-N(1)-(5-phospho-beta-D-ribosyl)glycinamide + L-glutamine + ATP + H2O = 2-formamido-N(1)-(5-O-phospho-beta-D-ribosyl)acetamidine + L-glutamate + ADP + phosphate + H(+) [RHEA:17129]
  L-glutamine + H2O = L-glutamate + NH4(+) [RHEA:15889]
Step 2 of 2: phosphoribosylformylglycinamidine cyclo-ligase (EC 6.3.3.1). Genes: purM (RGR602_CH01374, A0A0B4X0J8)
  2-formamido-N(1)-(5-O-phospho-beta-D-ribosyl)acetamidine + ATP = 5-amino-1-(5-phospho-beta-D-ribosyl)imidazole + ADP + phosphate + H(+) [RHEA:23032]

Sub-pathway: 5-amino-1-(5-phospho-D-ribosyl)imidazole-4-carboxylate from 5-amino-1-(5-phospho-D-ribosyl)imidazole (N5-CAIR route)
Step 1 of 2: 5-(carboxyamino)imidazole ribonucleotide synthase (EC 6.3.4.18). Genes: purK (RGR602_CH03426, A0A0B4X3N8)
  5-amino-1-(5-phospho-beta-D-ribosyl)imidazole + hydrogencarbonate + ATP = 5-carboxyamino-1-(5-phospho-D-ribosyl)imidazole + ADP + phosphate + 2 H(+) [RHEA:19317]
Step 2 of 2: 5-(carboxyamino)imidazole ribonucleotide mutase (EC 5.4.99.18). Genes: purE (RGR602_CH03425, A0A0B4X816)
  5-carboxyamino-1-(5-phospho-D-ribosyl)imidazole + H(+) = 5-amino-1-(5-phospho-D-ribosyl)imidazole-4-carboxylate [RHEA:13193]

Sub-pathway: 5-amino-1-(5-phospho-D-ribosyl)imidazole-4-carboxamide from 5-amino-1-(5-phospho-D-ribosyl)imidazole-4-carboxylate
Step 1 of 2: phosphoribosylaminoimidazolesuccinocarboxamide synthase (EC 6.3.2.6). Genes: purC-1 (RGR602_CH02083, A0A0B4X2Q2), purC-2 (RGR602_CH03260, A0A0B4X769)
  5-amino-1-(5-phospho-D-ribosyl)imidazole-4-carboxylate + L-aspartate + ATP = (2S)-2-[5-amino-1-(5-phospho-beta-D-ribosyl)imidazole-4-carboxamido]succinate + ADP + phosphate + 2 H(+) [RHEA:22628]
Step 2 of 2: adenylosuccinate lyase (EC 4.3.2.2). Genes: purB (RGR602_CH02078, A0A0B4X2P4)
  (2S)-2-[5-amino-1-(5-phospho-beta-D-ribosyl)imidazole-4-carboxamido]succinate = 5-amino-1-(5-phospho-beta-D-ribosyl)imidazole-4-carboxamide + fumarate [RHEA:23920]
  N(6)-(1,2-dicarboxyethyl)-AMP = fumarate + AMP [RHEA:16853]

Sub-pathway: formate from 10-formyl-5,6,7,8-tetrahydrofolate
Step 1 of 1: formyltetrahydrofolate deformylase (EC 3.5.1.10). Genes: purU-1 (RGR602_CH00245, A0A0B4WZ67), purU-2 (RGR602_PC01859, A0A0B4XGY0)
  (6R)-10-formyltetrahydrofolate + H2O = (6S)-5,6,7,8-tetrahydrofolate + formate + H(+) [RHEA:19833]
